One subsystem of Gut microbiome atlas model msp_0846, a genome-scale metabolic model of unclassified Cloacibacillus (metagenomic species pangenome msp_0846): 16 reactions.
The model file names no subsystems; reactions are grouped by the subsystem or pathway that their identifiers have in BiGG, VMH, KEGG or MetaCyc, so a group may be only a fragment of its pathway.

reaction | equation | compartment | EC | gene rule | PMID
ATP:oxaloacetate carboxy-lyase (transphosphorylating) | ATP + Oxaloacetate + H+ => ADP + CO2 + Phosphoenolpyruvate | cytosol | 4.1.1.49 | - | -
ATP:pyruvate O2-phosphotransferase | ADP + Phosphoenolpyruvate => ATP + Pyruvate | cytosol | 2.7.1.40 | - | -
pyruvate:thiamin diphosphate acetaldehydetransferase | Pyruvate + TPP + H+ => CO2 + 2-Hydroxyethyl-ThPP | cytosol | 1.2.4.1, 2.2.1.6, 4.1.1.1 | - | -
pyruvate:ferredoxin 2-oxidoreductase (CoA-acetylating) | CoA + Pyruvate + 2 Oxidizedferredoxin => CO2 + Acetyl-CoA + 2 H+ + 2 Reducedferredoxin | cytosol | 1.2.7.1 | - | -
acetyl-CoA:enzyme N6-(dihydrolipoyl)lysine S-acetyltransferase | Acetyl-CoA + Dihydrolipoamide <=> CoA + S-Acetyldihydrolipoamide | cytosol | 2.3.1.12 | - | -
2-Phospho-D-glycerate hydro-lyase | 2-Phospho-D-glycerate <=> H2O + Phosphoenolpyruvate | cytosol | 4.2.1.11 | - | -
Ethanol:NAD+ oxidoreductase | NAD + Ethanol <=> NADH + H+ + Acetaldehyde | cytosol | 1.1.1.1, 1.1.1.71 | - | -
Acetaldehyde:NAD+ oxidoreductase | H2O + NAD + Acetaldehyde => NADH + Acetate + 2 H+ | cytosol | 1.2.1.3, 1.2.1.5 | - | -
Acetaldehyde:NADP+ oxidoreductase | H2O + NADP + Acetaldehyde => NADPH + Acetate + 2 H+ | cytosol | 1.2.1.3, 1.2.1.5, 1.2.1.4 | - | -
alpha-D-Glucose 1-phosphate 1,6-phosphomutase | Glucose-1-phosphate <=> D-glucose-6-phosphate | cytosol | 5.4.2.2, 5.4.2.5 | - | -
alpha-D-Glucose 6-phosphate ketol-isomerase | D-glucose-6-phosphate <=> beta-D-Glucose 6-phosphate | cytosol | 5.1.3.15, 5.3.1.9 | - | -
beta-D-Glucose 6-phosphate ketol-isomerase | beta-D-Glucose 6-phosphate <=> D-fructose-6-phosphate | cytosol | 5.3.1.9 | - | -
D-Glyceraldehyde-3-phosphate ketol-isomerase | Glyceraldehyde3-phosphate <=> Glycerone-phosphate | cytosol | 5.3.1.1 | - | -
D-Glyceraldehyde-3-phosphate:NAD+ oxidoreductase(phosphorylating) | NAD + Phosphate + Glyceraldehyde3-phosphate <=> NADH + 1,3-Bisphospho-D-glycerate | cytosol | 1.2.1.12, 1.2.1.13, 1.2.1.59 | - | -
ATP:3-phospho-D-glycerate 1-phosphotransferase | ADP + 1,3-Bisphospho-D-glycerate => ATP + H+ + 3-Phosphoglycerate | cytosol | 2.7.2.3 | - | -
2-Phospho-D-glycerate 2,3-phosphomutase | 2-Phospho-D-glycerate <=> 3-Phosphoglycerate | cytosol | 5.4.2.1, 5.4.2.4 | - | -

Subsystem: Glycolysis / Gluconeogenesis